A KEGG organism pathway
Organism: Eublepharis macularius (Leopard gecko) (Eukaryotes > Animals > Reptiles > Squamata)
The steps and any description are KEGG's general ones. This genome's genes are matched to them by orthology.

Genes
IDE (129332032): insulin-degrading enzyme isoform X1 [K01408; EC 3.4.24.56]
TNFRSF14 (129344828): tumor necrosis factor receptor superfamily member 14 [K05152]
NECTIN1 (129342021): nectin-1 [K06081]
ITGA5 (129346292): integrin alpha-5 [K06484]
ITGB3 (129338738): integrin beta-3 [K06493]
NECTIN2 (129343342): nectin-2 isoform X1 [K06531]
IGF2R (129323584): cation-independent mannose-6-phosphate receptor [K06564]
PILRA (129340172): paired immunoglobulin-like type 2 receptor alpha isoform X1 [K15411]

This pathway is Virion - Herpesvirus - Eublepharis macularius (Leopard gecko).
KEGG pathway emc03266
Class: Genetic Information Processing > Information processing in viruses
